Organism: Hanstruepera neustonica. Proteins placed by automatic annotation (unreviewed entries).

Member: D-alanine--D-alanine ligase (EC 6.3.2.4). Genes: ddl (C1T31_05490, A0A2K1E0H6)
  2 D-alanine + ATP = D-alanyl-D-alanine + ADP + phosphate + H(+) [RHEA:11224]
Member: UDP-N-acetylmuramate dehydrogenase (EC 1.3.1.98). Genes: murB (C1T31_04165, A0A2K1E4W8)
  UDP-N-acetyl-alpha-D-muramate + NADP(+) = UDP-N-acetyl-3-O-(1-carboxyvinyl)-alpha-D-glucosamine + NADPH + H(+) [RHEA:12248]
Member: glutamate racemase (EC 5.1.1.3). Genes: murI (C1T31_06585, A0A2K1E142)
  L-glutamate = D-glutamate [RHEA:12813]
Member: UDP-N-acetylmuramoyl-L-alanine--D-glutamate ligase (EC 6.3.2.9). Genes: murD (C1T31_03700, A0A2K1E4P2)
  UDP-N-acetyl-alpha-D-muramoyl-L-alanine + D-glutamate + ATP = UDP-N-acetyl-alpha-D-muramoyl-L-alanyl-D-glutamate + ADP + phosphate + H(+) [RHEA:16429]
Member: UDP-N-acetylglucosamine 1-carboxyvinyltransferase (EC 2.5.1.7). Genes: murA (C1T31_10035, A0A2K1DXU7)
  phosphoenolpyruvate + UDP-N-acetyl-alpha-D-glucosamine = UDP-N-acetyl-3-O-(1-carboxyvinyl)-alpha-D-glucosamine + phosphate [RHEA:18681]
Member: UDP-N-acetylmuramate--L-alanine ligase (EC 6.3.2.8). Genes: murC (C1T31_03715, A0A2K1E4U1)
  UDP-N-acetyl-alpha-D-muramate + L-alanine + ATP = UDP-N-acetyl-alpha-D-muramoyl-L-alanine + ADP + phosphate + H(+) [RHEA:23372]
Member: UDP-N-acetylmuramoyl-L-alanyl-D-glutamate--2,6-diaminopimelate ligase (EC 6.3.2.13). Genes: murE (C1T31_03690, A0A2K1E4N3)
  UDP-N-acetyl-alpha-D-muramoyl-L-alanyl-D-glutamate + meso-2,6-diaminopimelate + ATP = UDP-N-acetyl-alpha-D-muramoyl-L-alanyl-gamma-D-glutamyl-meso-2,6-diaminopimelate + ADP + phosphate + H(+) [RHEA:23676]
Member: peptidoglycan glycosyltransferase (EC 2.4.99.28). Genes: mtgA (C1T31_01545, A0A2K1E3I4)
  [GlcNAc-(1->4)-Mur2Ac(oyl-L-Ala-gamma-D-Glu-L-Lys-D-Ala-D-Ala)](n)-di-trans,octa-cis-undecaprenyl diphosphate + beta-D-GlcNAc-(1->4)-Mur2Ac(oyl-L-Ala-gamma-D-Glu-L-Lys-D-Ala-D-Ala)-di-trans,octa-cis-undecaprenyl diphosphate = [GlcNAc-(1->4)-Mur2Ac(oyl-L-Ala-gamma-D-Glu-L-Lys-D-Ala-D-Ala)](n+1)-di-trans,octa-cis-undecaprenyl diphosphate + di-trans,octa-cis-undecaprenyl diphosphate + H(+) [RHEA:23708]
Member: UDP-N-acetylmuramoyl-tripeptide--D-alanyl-D-alanine ligase (EC 6.3.2.10). Genes: murF (C1T31_08080, A0A2K1DZK3)
  D-alanyl-D-alanine + UDP-N-acetyl-alpha-D-muramoyl-L-alanyl-gamma-D-glutamyl-meso-2,6-diaminopimelate + ATP = UDP-N-acetyl-alpha-D-muramoyl-L-alanyl-gamma-D-glutamyl-meso-2,6-diaminopimeloyl-D-alanyl-D-alanine + ADP + phosphate + H(+) [RHEA:28374]
Member: phospho-N-acetylmuramoyl-pentapeptide-transferase (EC 2.7.8.13). Genes: mraY (C1T31_03695, A0A2K1E4P7)
  UDP-N-acetyl-alpha-D-muramoyl-L-alanyl-gamma-D-glutamyl-meso-2,6-diaminopimeloyl-D-alanyl-D-alanine + di-trans,octa-cis-undecaprenyl phosphate = di-trans,octa-cis-undecaprenyl diphospho-N-acetyl-alpha-D-muramoyl-L-alanyl-D-glutamyl-meso-2,6-diaminopimeloyl-D-alanyl-D-alanine + UMP [RHEA:28386]
Member: undecaprenyldiphospho-muramoylpentapeptide beta-N-acetylglucosaminyltransferase (EC 2.4.1.227). Genes: murG (C1T31_03710, A0A2K1E4Q4)
  di-trans,octa-cis-undecaprenyl diphospho-N-acetyl-alpha-D-muramoyl-L-alanyl-D-glutamyl-meso-2,6-diaminopimeloyl-D-alanyl-D-alanine + UDP-N-acetyl-alpha-D-glucosamine = di-trans,octa-cis-undecaprenyl diphospho-[N-acetyl-alpha-D-glucosaminyl-(1->4)]-N-acetyl-alpha-D-muramoyl-L-alanyl-D-glutamyl-meso-2,6-diaminopimeloyl-D-alanyl-D-alanine + UDP + H(+) [RHEA:31227]

Pathway: peptidoglycan biosynthesis (cell wall biogenesis) in Hanstruepera neustonica.
